D-alanine biosynthesis in Rickettsia felis str. Pedreira

Class: Amino-acid biosynthesis. Proteins placed by automatic annotation (unreviewed entries).

Sub-pathway: D-alanine from L-alanine
Step 1 of 1: alanine racemase (EC 5.1.1.1). Genes: RFEPED_0449 (A0A0F3MRL9)
  L-alanine = D-alanine [RHEA:20249]
